One subsystem of Pedobacter_sp__Leaf194_SEED_model (roschlec/phdproject), a genome-scale metabolic model of Pedobacter sp. Leaf194: 5 reactions and 5 genes.
The model file names no subsystems; reactions are grouped by the subsystem or pathway that their identifiers have in BiGG, VMH, KEGG or MetaCyc, so a group may be only a fragment of its pathway.

- 4-Methyl-5--2-phosphoethyl-thiazole + 4-Amino-2-methyl-5-diphosphomethylpyrimidine ⇌ PPi + Thiamine phosphate in the cytosol_0. 2 methyl 4 amino 5 hydroxymethylpyrimidine diphosphate 4 methyl 5 2 phosphoethyl thiazole 2 methyl 4 aminopyridine 5 methenyltransferase (EC 2.5.1.3), encoded by fig|1736297.5.peg.10.
- ATP + H+ + Thiamine phosphate ⇌ ADP + TPP in the cytosol_0. ATP:thiamin-phosphate phosphotransferase (EC 2.7.4.16), encoded by fig|1736297.5.peg.213.
- ATP + Thiamin ⇌ AMP + TPP + H+ in the cytosol_0. ATP thiamine diphosphotransferase (EC 2.7.6.2), encoded by fig|1736297.5.peg.11.
- H2O + Thiamin → H+ + Toxopyrimidine + 4-Methyl-5--2-hydroxyethyl-thiazole in the cytosol_0. Thiamin hydrolase (EC 3.5.99.2), encoded by fig|1736297.5.peg.359.
- Pyruvate + H+ + Glyceraldehyde3-phosphate → CO2 + 1-deoxy-D-xylulose5-phosphate in the cytosol_0. 1-Deoxy-D-xylulose-5-phosphate pyruvate-lyase (carboxylating) (EC 2.2.1.7), encoded by fig|1736297.5.peg.3452.

Subsystem: Thiamine metabolism